MapMan bin: Protein biosynthesis > ribosome biogenesis > rRNA biosynthesis > rRNA transcription > rDNA chromatin transcription factor (NCL)
Species: Zea mays
Database: MapMan bin assignment (PLAZA 5.0)
Identifier: 17.1.1.1.1
Parent bin: Protein biosynthesis > ribosome biogenesis > rRNA biosynthesis > rRNA transcription

Genes assigned to this bin (3):
- LOC100194303 (uncharacterized LOC100194303)
- LOC103646938 (nucleolin 2-like)
- Zm00001eb046260
